# D-Amino acid metabolism - Candidatus Methanoplasma termitum
KEGG pathway mear00470
Organism: Candidatus Methanoplasma termitum (Prokaryotes > Archaea > Thermoplasmatota > Methanoplasma)
Derived from the reference map by orthology, which does not show that the pathway is active here.
Class: Metabolism > Metabolism of other amino acids

Reactions:
- D-Glutamine => D-Glutamate. D-Glutamine + H2O <=> D-Glutamate + Ammonia (R01579, EC 3.5.1.2). Catalysed by phosphoribosylformylglycinamidine synthase subunit PurQ / glutaminase: purQ (Mpt1_c13280).
- LL-2,6-Diaminoheptanedioate <=> meso-2,6-Diaminoheptanedioate (R02735, EC 5.1.1.7). Catalysed by diaminopimelate epimerase: dapF (Mpt1_c00870).
- meso-2,6-Diaminoheptanedioate => L-Lysine. meso-2,6-Diaminoheptanedioate <=> L-Lysine + CO2 (R00451, EC 4.1.1.20). Catalysed by diaminopimelate decarboxylase: lysA (Mpt1_c00860).
